Organism: Dorcoceras hygrometricum
Source: PlantRegMap
Method: promoter scan with the factor's binding motif, no further support

Genes with the motif in their promoter (559):
F511_00173, F511_00179, F511_00237, F511_00252, F511_00359, F511_00484, F511_00634, F511_00856, F511_00922, F511_00923, F511_01081, F511_01124, F511_01346, F511_01414, F511_01428, F511_01505, F511_01530, F511_01756, F511_01793, F511_01878, F511_01924, F511_01971, F511_01972, F511_01981, F511_02030,
F511_02053, F511_02120, F511_02370, F511_02372, F511_02427, F511_02564, F511_02666, F511_02739, F511_02756, F511_02943, F511_03107, F511_03490, F511_03570, F511_03620, F511_03631, F511_03749, F511_03788, F511_04000, F511_04293, F511_04309, F511_04329, F511_04333, F511_04335, F511_04434, F511_04476,
F511_04489, F511_04491, F511_04729, F511_04835, F511_04858, F511_04866, F511_04890, F511_04897, F511_04932, F511_04933, F511_05296, F511_05464, F511_05480, F511_05482, F511_05605, F511_05631, F511_05704, F511_05809, F511_05831, F511_05890, F511_05992, F511_06132, F511_06246, F511_06261, F511_06371,
F511_06376, F511_06494, F511_06679, F511_06684, F511_06764, F511_06927, F511_06962, F511_07074, F511_07096, F511_07312, F511_07318, F511_07364, F511_07400, F511_07639, F511_07766, F511_07870, F511_07936, F511_08081, F511_08084, F511_08091, F511_08109, F511_08259, F511_08496, F511_08518, F511_08535,
F511_08608, F511_08832, F511_08918, F511_08950, F511_09381, F511_09416, F511_09449, F511_09501, F511_09626, F511_09635, F511_09644, F511_09657, F511_09659, F511_09756, F511_09902, F511_09981, F511_10190, F511_10230, F511_10278, F511_10399, F511_10413, F511_10521, F511_10634, F511_10782, F511_10931,
F511_11000, F511_11033, F511_11151, F511_11188, F511_11203, F511_11358, F511_11410, F511_11481, F511_11555, F511_11724, F511_11809, F511_11901, F511_12074, F511_12187, F511_12223, F511_12230, F511_12266, F511_12300, F511_12419, F511_12426, F511_12452, F511_12471, F511_12489, F511_12504, F511_12681,
F511_12701, F511_12739, F511_12757, F511_12788, F511_12908, F511_12976, F511_12997, F511_13128, F511_13132, F511_13198, F511_13340, F511_13551, F511_13595, F511_13689, F511_13908, F511_14097, F511_14286, F511_14391, F511_14525, F511_14570, F511_14631, F511_14680, F511_14799, F511_14811, F511_14874,
F511_14914, F511_14915, F511_14916, F511_15042, F511_15166, F511_15307, F511_15326, F511_15409, F511_15502, F511_15596, F511_15648, F511_15671, F511_15809, F511_15861, F511_15988, F511_16212, F511_16329, F511_16442, F511_16565, F511_16593, F511_16607, F511_16662, F511_16759, F511_16962, F511_16971,
F511_17043, F511_17153, F511_17196, F511_17308, F511_17364, F511_17438, F511_17493, F511_17596, F511_17606, F511_17638, F511_17697, F511_17717, F511_17759, F511_17784, F511_17854, F511_17861, F511_18029, F511_18055, F511_18226, F511_18289, F511_18422, F511_18443, F511_18457, F511_18500, F511_18567,
F511_18679, F511_18685, F511_18781, F511_18911, F511_18981, F511_18998, F511_19102, F511_19343, F511_19621, F511_19637, F511_19823, F511_19888, F511_20111, F511_20217, F511_20514, F511_20586, F511_20636, F511_20817, F511_20864, F511_20903, F511_21004, F511_21057, F511_21122, F511_21233, F511_21255,
F511_21260, F511_21317, F511_21343, F511_21389, F511_21411, F511_21645, F511_21715, F511_21725, F511_21821, F511_21833, F511_21874, F511_21890, F511_21964, F511_22090, F511_22202, F511_22246, F511_22297, F511_22366, F511_22456, F511_22511, F511_22598, F511_22632, F511_22647, F511_22674, F511_22752,
F511_22872, F511_23035, F511_23067, F511_23162, F511_23443, F511_23553, F511_23683, F511_23709, F511_23746, F511_23882, F511_24031, F511_24173, F511_24274, F511_24342, F511_24384, F511_24421, F511_24478, F511_24526, F511_24534, F511_24589, F511_24607, F511_24655, F511_24728, F511_24884, F511_24897,
F511_24940, F511_24947, F511_24992, F511_25101, F511_25141, F511_25214, F511_25233, F511_25252, F511_25255, F511_25354, F511_25407, F511_25465, F511_25468, F511_25545, F511_25587, F511_25623, F511_25738, F511_25876, F511_25938, F511_25971, F511_26142, F511_26325, F511_26397, F511_26402, F511_26412,
F511_26462, F511_26512, F511_26549, F511_26616, F511_26691, F511_26841, F511_27060, F511_27068, F511_27076, F511_27229, F511_27383, F511_27593, F511_27668, F511_27720, F511_27968, F511_27998, F511_28041, F511_28045, F511_28097, F511_28102, F511_28249, F511_28322, F511_28326, F511_28328, F511_28333,
F511_28491, F511_28532, F511_28561, F511_28693, F511_28805, F511_29060, F511_29077, F511_29105, F511_29139, F511_29329, F511_29383, F511_29511, F511_29560, F511_29617, F511_29644, F511_29834, F511_29930, F511_29996, F511_30374, F511_30536, F511_30560, F511_30592, F511_30803, F511_30899, F511_31035,
F511_31278, F511_31339, F511_31444, F511_31449, F511_31645, F511_31699, F511_31700, F511_31839, F511_31844, F511_31926, F511_32028, F511_32071, F511_32120, F511_32273, F511_32417, F511_32428, F511_32478, F511_32493, F511_32552, F511_32603, F511_32725, F511_32761, F511_32851, F511_32852, F511_33253,
F511_33295, F511_33379, F511_33381, F511_33415, F511_33573, F511_33584, F511_33792, F511_33822, F511_33939, F511_33949, F511_34008, F511_34009, F511_34105, F511_34215, F511_34399, F511_34404, F511_34409, F511_34569, F511_34585, F511_34981, F511_35170, F511_35359, F511_35405, F511_35564, F511_35572,
F511_35584, F511_35636, F511_35775, F511_35917, F511_36007, F511_36184, F511_36245, F511_36309, F511_36324, F511_36337, F511_36348, F511_36398, F511_36457, F511_36473, F511_36556, F511_36571, F511_36606, F511_36702, F511_36999, F511_37080, F511_37161, F511_37244, F511_37328, F511_37355, F511_37417,
F511_37551, F511_37612, F511_37742, F511_37775, F511_37906, F511_37994, F511_37997, F511_38351, F511_38420, F511_38474, F511_38507, F511_38554, F511_38555, F511_38628, F511_38703, F511_38748, F511_38783, F511_38884, F511_38895, F511_38960, F511_38989, F511_39196, F511_39283, F511_39549, F511_39574,
F511_39638, F511_39667, F511_39852, F511_39933, F511_39996, F511_40062, F511_40137, F511_40308, F511_40371, F511_40391, F511_40589, F511_40596, F511_40722, F511_40830, F511_40882, F511_41113, F511_41188, F511_41202, F511_41336, F511_41487, F511_41496, F511_41711, F511_41761, F511_41889, F511_41938,
F511_42119, F511_42182, F511_42209, F511_42224, F511_42252, F511_42278, F511_42413, F511_42538, F511_42594, F511_42734, F511_42738, F511_42853, F511_42872, F511_42899, F511_42927, F511_43127, F511_43155, F511_43175, F511_43189, F511_43245, F511_43335, F511_43346, F511_43367, F511_43513, F511_43556,
F511_43624, F511_43699, F511_43839, F511_43847, F511_43888, F511_44199, F511_44263, F511_44315, F511_44343, F511_44372, F511_44409, F511_44501, F511_44580, F511_44717, F511_44801, F511_44818, F511_44869, F511_44871, F511_45012, F511_45174, F511_45277, F511_45359, F511_45437, F511_45586, F511_45644,
F511_45659, F511_45769, F511_45814, F511_46358, F511_46386, F511_46893, F511_46991, F511_47526, F511_47620

Regulon: F511_01907 targets
